A KEGG organism pathway
Organism: Bacteroides eggerthii (Prokaryotes > Bacteria > Bacteroidota > Bacteroides)
Projected from a reference pathway through KEGG orthologs, so not all of it need apply to this organism.

Interactions and regulation (reference wiring, genes placed by orthology):
- Key: -> activation, -| inhibition, => induced expression, =| repressed expression, --- binding, -+- dissociation, ..> indirect effect, -/- lost interaction, ... state change.
- mdtE group (mdtE, ttgD_2, mexA, INE88_00297 [acrA], INE88_02314 [acrA]) --- bepE_1 group (bepE_1, mexB_2, mdtB, bepE_2, bepE_3)
- the complex of mdtE group + bepE_1 group --- tolC_1 group (tolC_1, tolC_2, bepC, INE88_00228 [tolC], INE88_00540 [tolC], INE88_00656 [tolC], INE88_01235 [tolC], INE88_02108 [tolC], INE88_02223 [tolC], INE88_03886 [tolC], INE88_04075 [tolC])
- lpxA_2 -> KDO2-lipid A

Genes:
- INE88_00895: N-acetylmuramoyl-L-alanine amidase [K01448; EC 3.5.1.28]
- INE88_01137: N-acetylmuramoyl-L-alanine amidase [K01448; EC 3.5.1.28]
- INE88_00297: Barrel-sandwich domain of CusB or HlyD membrane-fusion [K03585]
- mdtE (INE88_01697): Multidrug resistance protein MdtE [K03585]
- ttgD_2 (INE88_02109): Toluene efflux pump periplasmic linker protein TtgD [K03585]
- INE88_02314: Barrel-sandwich domain of CusB or HlyD membrane-fusion [K03585]
- mexA (INE88_02672): Multidrug resistance protein MexA [K03585]
- bepE_1 (INE88_00296): Efflux pump membrane transporter BepE [K18138]
- mexB_2 (INE88_01698): Multidrug resistance protein MexB [K18138]
- mdtB (INE88_02110): Multidrug resistance protein MdtB [K18138]
- bepE_2 (INE88_02313): Efflux pump membrane transporter BepE [K18138]
- bepE_3 (INE88_02673): Efflux pump membrane transporter BepE [K18138]
- INE88_00228: Outer membrane efflux protein [K12340]
- INE88_00540: Outer membrane efflux protein [K12340]
- INE88_00656: Outer membrane efflux protein [K12340]
- INE88_01235: Outer membrane efflux protein [K12340]
- tolC_1 (INE88_01359): Outer membrane protein TolC [K12340]
- INE88_02108: Outer membrane efflux protein [K12340]
- INE88_02223: Outer membrane efflux protein [K12340]
- tolC_2 (INE88_02312): Outer membrane protein TolC [K12340]
- bepC (INE88_03414): Outer membrane efflux protein BepC [K12340]
- INE88_03886: Outer membrane efflux protein [K12340]
- INE88_04075: Outer membrane efflux protein [K12340]
- lpxA_2 (INE88_02747): Acyl-(acyl-carrier-protein)--UDP-N-acetylglucosamine O-acyltransferase [K00677; EC 2.3.1.129]

Name of this pathway: Cationic antimicrobial peptide (CAMP) resistance - Bacteroides eggerthii
KEGG pathway beg01503
Class: Human Diseases > Drug resistance: antimicrobial
